A KEGG organism pathway
Organism: Leifsonia sp. PS1209 (Prokaryotes > Bacteria > Actinomycetota > Leifsonia)
The steps and any description are KEGG's general ones. This genome's genes are matched to them by orthology.
Only part of this genome's gene assignments is listed here.

[Reaction sequence 1 (genes listed for only part of it)]
(1) D-Glyceraldehyde 3-phosphate + Pyruvate <=> 1-Deoxy-D-xylulose 5-phosphate. Reaction R05636.
(2) 1-Deoxy-D-xylulose 5-phosphate => 2-C-Methyl-D-erythritol 4-phosphate. Reaction R05688.
(3) 2-C-Methyl-D-erythritol 4-phosphate => 4-(Cytidine 5'-diphospho)-2-C-methyl-D-erythritol. 2-C-Methyl-D-erythritol 4-phosphate + CTP <=> 4-(Cytidine 5'-diphospho)-2-C-methyl-D-erythritol + Diphosphate (R05633, EC 2.7.7.60). Catalysed by 2-C-methyl-D-erythritol 4-phosphate cytidylyltransferase / 2-C-methyl-D-erythritol 2,4-cyclodiphosphate synthase: HF024_14000.
(4) 4-(Cytidine 5'-diphospho)-2-C-methyl-D-erythritol => 2-Phospho-4-(cytidine 5'-diphospho)-2-C-methyl-D-erythritol. Reaction R05634.
(5) 2-Phospho-4-(cytidine 5'-diphospho)-2-C-methyl-D-erythritol => 2-C-Methyl-D-erythritol 2,4-cyclodiphosphate. 2-Phospho-4-(cytidine 5'-diphospho)-2-C-methyl-D-erythritol <=> 2-C-Methyl-D-erythritol 2,4-cyclodiphosphate + CMP (R05637, EC 4.6.1.12). Catalysed by 2-C-methyl-D-erythritol 4-phosphate cytidylyltransferase / 2-C-methyl-D-erythritol 2,4-cyclodiphosphate synthase: HF024_14000.
(6) 2-C-Methyl-D-erythritol 2,4-cyclodiphosphate => 1-Hydroxy-2-methyl-2-butenyl 4-diphosphate. 2-C-Methyl-D-erythritol 2,4-cyclodiphosphate + 2 Reduced ferredoxin <=> 1-Hydroxy-2-methyl-2-butenyl 4-diphosphate + H2O + 2 Oxidized ferredoxin (R08689, EC 1.17.7.1). Catalysed by (E)-4-hydroxy-3-methylbut-2-enyl-diphosphate synthase: ispG (HF024_06860). Alternatively: 1-Hydroxy-2-methyl-2-butenyl 4-diphosphate + H2O + Oxidized flavodoxin <=> 2-C-Methyl-D-erythritol 2,4-cyclodiphosphate + Reduced flavodoxin (R10859, EC 1.17.7.3). Catalysed by (E)-4-hydroxy-3-methylbut-2-enyl-diphosphate synthase: ispG.
(7) 1-Hydroxy-2-methyl-2-butenyl 4-diphosphate => Isopentenyl diphosphate. Reaction R05884.
(8) Isopentenyl diphosphate <=> Dimethylallyl diphosphate (R01123, EC 5.3.3.2). Catalysed by isopentenyl-diphosphate Delta-isomerase: idi (HF024_17970).

[Further reactions]
- Acetyl-CoA <=> Acetoacetyl-CoA. 2 Acetyl-CoA <=> CoA + Acetoacetyl-CoA (R00238, EC 2.3.1.9). Catalysed by acetyl-CoA C-acetyltransferase: HF024_01115, HF024_15300, HF024_16245.
- Geranyl diphosphate + Isopentenyl diphosphate => 2-cis,6-trans-Farnesyl diphosphate. Geranyl diphosphate + Isopentenyl diphosphate <=> 2-cis,6-trans-Farnesyl diphosphate + Diphosphate (R08528, EC 2.5.1.68). Catalysed by short-chain Z-isoprenyl diphosphate synthase: HF024_12575.
- trans,trans-Farnesyl diphosphate => di-trans,poly-cis-Undecaprenyl diphosphate. trans,trans-Farnesyl diphosphate + 8 Isopentenyl diphosphate <=> di-trans,poly-cis-Undecaprenyl diphosphate + 8 Diphosphate (R06447, EC 2.5.1.31). Catalysed by undecaprenyl diphosphate synthase: HF024_09565.

Name of this pathway: Terpenoid backbone biosynthesis - Leifsonia sp. PS1209
KEGG pathway leif00900
Class: Metabolism > Metabolism of terpenoids and polyketides

[Modules complete in this genome]
- C5 isoprenoid biosynthesis, non-mevalonate pathway (M00096)
